Organism: Fragaria vesca
Source: MapMan bin assignment (PLAZA 5.0)

Genes assigned to this bin (1):
- FvH4_5g21050

MapMan bin: Carbohydrate metabolism > mannose metabolism > phosphosugar phosphatase
Identifier: 3.6.4
Parent bin: Carbohydrate metabolism > mannose metabolism
